# RNA biosynthesis > transcriptional regulation > Homeobox  transcription factor superfamily > transcription factor (PHD)

Organism: Carica papaya
Source: MapMan bin assignment (PLAZA 5.0)

Genes assigned to this bin (1):
- Cpa.g.sc95.11

Identifier: 15.5.3.8
Parent bin: RNA biosynthesis > transcriptional regulation > Homeobox  transcription factor superfamily
